Organism: Marisediminitalea alba. Proteins placed by automatic annotation (unreviewed entries).

Sub-pathway: FAD from FMN
Step 1 of 1: FAD synthase (EC 2.7.7.2); riboflavin kinase (EC 2.7.1.26). Genes: C6Y40_17020 (A0A2S9V7D1)
  FMN + ATP + H(+) = FAD + diphosphate [RHEA:17237]
  riboflavin + ATP = FMN + ADP + H(+) [RHEA:14357]

Pathway: FAD biosynthesis (cofactor biosynthesis) in Marisediminitalea alba.
